Galactose metabolism in Medicago truncatula

Class: Carbohydrate metabolism. Proteins placed by automatic annotation (unreviewed entries).

Member: UDP-glucose 4-epimerase (EC 5.1.3.2). Genes: B7FIW1, MTR_8g096880 (B7FK31), MTR_5g009160 (G7K9B2), MTR_5g009170 (G7K9B4), I3SM02, MTR_8g099535 (A0A072U5W7), MTR_4g134490 (A0A072USD8)
  UDP-alpha-D-glucose = UDP-alpha-D-galactose [RHEA:22168]
Other members. Genes: MTR_5g009160 (G7K9B3), A0A072TU26
